Glycerophospholipid metabolism in Legionella londiniensis

Class: Membrane lipid metabolism. Proteins placed by automatic annotation (unreviewed entries).

Member: glycerol-3-phosphate dehydrogenase [NAD(P)(+)] (EC 1.1.1.94); glycerol-3-phosphate dehydrogenase (NAD(+)) (EC 1.1.1.8). Genes: gpsA (Llon_0359, A0A0W0VT09)
  sn-glycerol 3-phosphate + NAD(+) = dihydroxyacetone phosphate + NADH + H(+) [RHEA:11092]
  sn-glycerol 3-phosphate + NADP(+) = dihydroxyacetone phosphate + NADPH + H(+) [RHEA:11096]
